Galactose metabolism in Leptospira sp. mild_001
Subsystem of 2838238.5 (emmamglass/PATHGENN), a genome-scale metabolic model of Leptospira sp. mild_001. It holds 16 reactions and 12 genes.
The model file names no subsystems; reactions are grouped by the subsystem or pathway that their identifiers have in BiGG, VMH, KEGG or MetaCyc, so a group may be only a fragment of its pathway.
Gene identifiers with a prefix, such as lil:LA_3948, appear to be sequence matches in KEGG and can belong to other species.

reaction | equation | compartment | EC | gene rule | PMID
rxn38829_c: 4-epimerase | UDP-glucose <=> UDP-galactose | cytosol | 5.1.3.2 | lil:LA_3948 or fcr:HYN56_01755 or lis:LIL_12325 or lil:LA_4261 | -
rxn32803_c: CTP:D-Tagatose 6-phosphate 1-phosphotransferase | D-Tagatose 6-phosphate + CTP <=> D-Tagatose 1,6-biphosphate + H+ + CDP | cytosol | 2.7.1.11 | lil:LB_111 | -
rxn32571_c: ITP:D-Tagatose 6-phosphate 1-phosphotransferase | ITP + D-Tagatose 6-phosphate <=> H+ + IDP + D-Tagatose 1,6-biphosphate | cytosol | 2.7.1.11 | lil:LB_111 | -
rxn32492_c: UTP:D-Tagatose 6-phosphate 1-phosphotransferase | UTP + D-Tagatose 6-phosphate <=> UDP + H+ + D-Tagatose 1,6-biphosphate | cytosol | 2.7.1.11 | lil:LB_111 | -
rxn33087_c: ATP:D-tagatose-6-phosphate 1-phosphotransferase | ATP + D-Tagatose 6-phosphate <=> ADP + H+ + D-Tagatose 1,6-biphosphate | cytosol | 2.7.1.11, 2.7.1.144, 2.7.1.56 | lil:LB_111 | -
rxn34778_c: Manninotriose Galactohydrolase | Manninotriose + H2O <=> Galactose + Melibiose | cytosol | 3.2.1.22 | lis:LIL_12491 | -
rxn34771_c: Galactose Oxidase | Galactose + H2O + O2 => H2O2 + D-Galactonate + H+ | cytosol | 1.1.3.9 | kphy:AOZ06_22185 or age:AA314_04964 | -
rxn34770_c: ATP:D-galactose 1-phosphotransferase | ATP + Galactose <=> D-Galactose 1-phosphate + ADP + H+ | cytosol | 2.7.1.6 | lil:LA_3885 | -
rxn34772_c: Galactosylglycerol Galactohydrolase | Galactosylglycerol + H2O <=> Glycerol + Galactose | cytosol | 3.2.1.22 | lis:LIL_12491 | -
rxn34777_c: Melibiitol Galactohydrolase | Melibiitol + H2O <=> Galactose + Sorbitol | cytosol | 3.2.1.22 | lis:LIL_12491 | -
rxn34769_c: Epimelibiose Galactohydrolase | Epimelibiose + H2O <=> D-Mannose + Galactose | cytosol | 3.2.1.22 | lis:LIL_12491 | -
rxn34779_c: 3-O-Alpha-D-Galactosyl-1D-Myo-Inositol Galactohydrolase | Galactinol + H2O <=> Galactose + L-Inositol | cytosol | 3.2.1.22 | lis:LIL_12491 | -
rxn15139_c: Melibiose Galactohydrolase | Melibiose + H2O <=> alpha-D-Galactose + ALPHA-D-GLUCOSE | cytosol | 3.2.1.22 | lis:LIL_12491 | -
rxn38342_c: R06070 | Melitose + H2O <=> Sucrose + alpha-D-Galactose | cytosol | 3.2.1.-, 3.2.1.22 | lis:LIL_12491 | -
rxn33488_c: Sucrose Alpha-Glucohydrolase | Sucrose + H2O <=> D-Fructose + ALPHA-D-GLUCOSE | cytosol | 3.2.1.10, 3.2.1.20, 3.2.1.26 | acm:AciX9_0202 or lil:LA_1466 or dco:SAMEA4475696_1400 | -
rxn38341_c: R03634 | Stachyose + H2O <=> Melitose + alpha-D-Galactose | cytosol | 3.2.1.22 | lis:LIL_12491 | -